Thiamine diphosphate biosynthesis in Nitratiruptor tergarcus DSM 16512

Class: Cofactor biosynthesis. Proteins placed by automatic annotation (unreviewed entries).

Sub-pathway: thiamine diphosphate from thiamine phosphate
Step 1 of 1: thiamine-phosphate kinase (EC 2.7.4.16). Genes: thiL (SAMN05660197_1721, A0A1W1WUN9)
  thiamine phosphate + ATP = thiamine diphosphate + ADP [RHEA:15913]

Not placed at a step:
Member: phosphomethylpyrimidine synthase (EC 4.1.99.17). Genes: thiC (SAMN05660197_1068, A0A1W1WST3)
  5-amino-1-(5-phospho-beta-D-ribosyl)imidazole + S-adenosyl-L-methionine = 4-amino-2-methyl-5-(phosphooxymethyl)pyrimidine + CO + 5'-deoxyadenosine + formate + L-methionine + 3 H(+) [RHEA:24840]
Member: thiazole synthase (EC 2.8.1.10). Genes: thiG (SAMN05660197_0639, A0A1W1WRC7)
  [ThiS sulfur-carrier protein]-C-terminal-Gly-aminoethanethioate + 2-iminoacetate + 1-deoxy-D-xylulose 5-phosphate = [ThiS sulfur-carrier protein]-C-terminal Gly-Gly + 2-[(2R,5Z)-2-carboxy-4-methylthiazol-5(2H)-ylidene]ethyl phosphate + 2 H2O + H(+) [RHEA:26297]
